One subsystem of EMBL GEMs Methyloprofundus sedimenti WF1, a genome-scale metabolic model of Methyloprofundus sedimenti WF1: 10 reactions and 1 gene.
The model file names no subsystems; reactions are grouped by the subsystem or pathway that their identifiers have in BiGG, VMH, KEGG or MetaCyc, so a group may be only a fragment of its pathway.

1. 3 Hydroxyacyl ACPCoA Transacylase
   (R)-3-Hydroxydecanoyl-[acyl-carrier protein] + CoA <=> Acyl carrier protein + (R)-Hydroxydecanoyl-CoA  (cytosol)

2. 3 Hydroxyacyl ACPCoA Transacylase
   (R)-3-Hydroxydodecanoyl-[acyl-carrier protein] + CoA <=> Acyl carrier protein + (R)-3-Hydroxydodecanoyl-CoA  (cytosol)

3. 3 Hydroxyacyl ACPCoA Transacylase
   (R)-3-Hydroxytetradecanoyl-[acyl-carrier protein] + CoA <=> Acyl carrier protein + (R)-3-hydroxytetradecanoyl-coa  (cytosol)

4. 3 Hydroxyacyl ACPCoA Transacylase
   (R)-3-Hydroxyhexanoyl-[acyl-carrier protein] + CoA <=> Acyl carrier protein + (R)-Hydroxyhexanoyl-CoA  (cytosol)

5. 3 Hydroxyacyl ACPCoA Transacylase
   (R)-3-Hydroxyoctanoyl-[acyl-carrier protein] + CoA <=> Acyl carrier protein + (R)-Hydroxyoctanoyl-CoA  (cytosol)

6. 3R  3 Hydroxyacyl CoANADP oxidoreductase, EC 1.1.1.36
   3-Oxooctanoyl-CoA + H+ + NADPH <=> NADP+ + (R)-Hydroxyoctanoyl-CoA  (cytosol)
   Genes: WP_080523928.1

7. 3R  3 Hydroxyacyl CoANADP oxidoreductase, EC 1.1.1.36
   3-Oxohexanoyl-CoA + H+ + NADPH <=> NADP+ + (R)-Hydroxyhexanoyl-CoA  (cytosol)
   Genes: WP_080523928.1

8. 3R  3 Hydroxyacyl CoANADP oxidoreductase, EC 1.1.1.36
   3-Oxotetradecanoyl-CoA + H+ + NADPH <=> NADP+ + (R)-3-hydroxytetradecanoyl-coa  (cytosol)
   Genes: WP_080523928.1

9. R  Hydroxyacyl CoANADP oxidoreductase
   3-Oxododecanoyl-CoA + H+ + NADPH <=> NADP+ + (R)-3-Hydroxydodecanoyl-CoA  (cytosol)
   Genes: WP_080523928.1

10. 3R  3 Hydroxyacyl CoANADP oxidoreductase, EC 1.1.1.36
   3-Oxodecanoyl-CoA + H+ + NADPH <=> NADP+ + (R)-Hydroxydecanoyl-CoA  (cytosol)
   Genes: WP_080523928.1

Subsystem: PHAs Metabolism